N-acetylmuramate degradation in Anabaenopsis elenkinii CCIBt3563

Class: Amino-sugar metabolism. Proteins placed by automatic annotation (unreviewed entries).

Member: N-acetylmuramic acid 6-phosphate etherase (EC 4.2.1.126). Genes: murQ (IM676_15015, A0A7S6U1Y0)
  N-acetyl-D-muramate 6-phosphate + H2O = N-acetyl-D-glucosamine 6-phosphate + (R)-lactate [RHEA:26410]
